Histidine metabolism - Symbiopectobacterium purcellii
KEGG pathway sym00340
Organism: Symbiopectobacterium purcellii (Prokaryotes > Bacteria > Enterobacteria > Symbiopectobacterium)
Projected from a reference pathway through KEGG orthologs, so not all of it need apply to this organism.
Class: Metabolism > Amino acid metabolism

Histidine biosynthesis, PRPP => histidine (module M00026, complete in this genome):
1) 5-Phospho-alpha-D-ribose 1-diphosphate <=> 1-(5-Phospho-D-ribosyl)-ATP. 1-(5-Phospho-D-ribosyl)-ATP + Diphosphate <=> ATP + 5-Phospho-alpha-D-ribose 1-diphosphate (R01071, EC 2.4.2.17). Catalysed by ATP phosphoribosyltransferase: hisG (K6K13_12245).
2) 1-(5-Phospho-D-ribosyl)-ATP => Phosphoribosyl-AMP. 1-(5-Phospho-D-ribosyl)-ATP + H2O <=> Phosphoribosyl-AMP + Diphosphate (R04035, EC 3.6.1.31). Catalysed by phosphoribosyl-AMP cyclohydrolase / phosphoribosyl-ATP pyrophosphohydrolase: K6K13_12280.
3) Phosphoribosyl-AMP => 5-(5-Phospho-D-ribosylaminoformimino)-1-(5-phosphoribosyl)-imidazole-4-carboxamide. Phosphoribosyl-AMP + H2O <=> 5-(5-Phospho-D-ribosylaminoformimino)-1-(5-phosphoribosyl)-imidazole-4-carboxamide (R04037, EC 3.5.4.19). Catalysed by phosphoribosyl-AMP cyclohydrolase / phosphoribosyl-ATP pyrophosphohydrolase: K6K13_12280.
4) 5-(5-Phospho-D-ribosylaminoformimino)-1-(5-phosphoribosyl)-imidazole-4-carboxamide <=> N-(5'-Phospho-D-1'-ribulosylformimino)-5-amino-1-(5''-phospho-D-ribosyl)-4-imidazolecarboxamide (R04640, EC 5.3.1.16). Catalysed by phosphoribosylformimino-5-aminoimidazole carboxamide ribotide isomerase: hisA (K6K13_12270).
5) N-(5'-Phospho-D-1'-ribulosylformimino)-5-amino-1-(5''-phospho-D-ribosyl)-4-imidazolecarboxamide => D-erythro-1-(Imidazol-4-yl)glycerol 3-phosphate. N-(5'-Phospho-D-1'-ribulosylformimino)-5-amino-1-(5''-phospho-D-ribosyl)-4-imidazolecarboxamide + L-Glutamine <=> D-erythro-1-(Imidazol-4-yl)glycerol 3-phosphate + 1-(5'-Phosphoribosyl)-5-amino-4-imidazolecarboxamide + L-Glutamate (R04558, EC 4.3.2.10). Catalysed by imidazole glycerol-phosphate synthase subunit HisF: hisF (K6K13_12275); imidazole glycerol-phosphate synthase subunit HisH: hisH (K6K13_12265).
6) D-erythro-1-(Imidazol-4-yl)glycerol 3-phosphate => 3-(Imidazol-4-yl)-2-oxopropyl phosphate. D-erythro-1-(Imidazol-4-yl)glycerol 3-phosphate <=> 3-(Imidazol-4-yl)-2-oxopropyl phosphate + H2O (R03457, EC 4.2.1.19). Catalysed by imidazoleglycerol-phosphate dehydratase / histidinol-phosphatase: hisB (K6K13_12260).
7) 3-(Imidazol-4-yl)-2-oxopropyl phosphate <=> L-Histidinol phosphate. L-Histidinol phosphate + 2-Oxoglutarate <=> 3-(Imidazol-4-yl)-2-oxopropyl phosphate + L-Glutamate (R03243, EC 2.6.1.9). Catalysed by histidinol-phosphate aminotransferase: hisC (K6K13_12255), hisC (K6K13_19635).
8) L-Histidinol phosphate => L-Histidinol. L-Histidinol phosphate + H2O <=> L-Histidinol + Orthophosphate (R03013, EC 3.1.3.15). Catalysed by imidazoleglycerol-phosphate dehydratase / histidinol-phosphatase: hisB; histidinol-phosphatase: hisN (K6K13_09965).
9) L-Histidinol => L-Histidinal. L-Histidinol + NAD+ <=> L-Histidinal + NADH + H+ (R03012, EC 1.1.1.23). Catalysed by histidinol dehydrogenase: hisD (K6K13_12250).
10) L-Histidinal => L-Histidine. L-Histidinal + H2O + NAD+ <=> L-Histidine + NADH + H+ (R01163, EC 1.1.1.23). Catalysed by histidinol dehydrogenase: hisD.

Histidine degradation, histidine => N-formiminoglutamate => glutamate (module M00045, complete in this genome):
1) L-Histidine => Urocanate. L-Histidine <=> Urocanate + Ammonia (R01168, EC 4.3.1.3). Catalysed by histidine ammonia-lyase: hutH (K6K13_19645).
2) Urocanate => 4-Imidazolone-5-propanoate. 4-Imidazolone-5-propanoate <=> Urocanate + H2O (R02914, EC 4.2.1.49). Catalysed by urocanate hydratase: K6K13_19640.
3) 4-Imidazolone-5-propanoate => N-Formimino-L-glutamate. 4-Imidazolone-5-propanoate + H2O <=> N-Formimino-L-glutamate (R02288, EC 3.5.2.7). Catalysed by imidazolonepropionase: hutI (K6K13_19680).
4) N-Formimino-L-glutamate => N-Formyl-L-glutamate. N-Formimino-L-glutamate + H2O <=> N-Formyl-L-glutamate + Ammonia (R02286, EC 3.5.3.13). Catalysed by formimidoylglutamate deiminase: K6K13_19675.
5) N-Formyl-L-glutamate => L-Glutamate. N-Formyl-L-glutamate + H2O <=> Formate + L-Glutamate (R00525, EC 3.5.1.68). Catalysed by N-formylglutamate deformylase: hutG (K6K13_19685).

Modules complete in this genome:
- Histidine biosynthesis, PRPP => histidine (M00026)
- Histidine degradation, histidine => N-formiminoglutamate => glutamate (M00045)
